Lipoprotein biosynthesis (signal peptide cleavage) in Lentibacillus cibarius

Class: Protein modification. Proteins placed by automatic annotation (unreviewed entries).

Other members. Genes: lspA (FH966_11875, A0A549YKB8)
